N-acetylneuraminate degradation in Kutzneria buriramensis

Class: Amino-sugar metabolism. Proteins placed by automatic annotation (unreviewed entries).

Sub-pathway: D-fructose 6-phosphate from N-acetylneuraminate
Step 5 of 5: glucosamine-6-phosphate deaminase (EC 3.5.99.6). Genes: nagB (BCF44_108332, A0A3E0HGL8)
  alpha-D-glucosamine 6-phosphate + H2O = beta-D-fructose 6-phosphate + NH4(+) [RHEA:12172]
